A KEGG organism pathway
Organism: Niveibacterium terrae (Prokaryotes > Bacteria > Betaproteobacteria > Niveibacterium)
Genes are placed on KEGG's reference pathway by orthology. The organism may not use every step.
Only part of this genome's gene assignments is listed here.

[Reactions]
- D-Fructose 6-phosphate => D-Fructose 1,6-bisphosphate. ATP + D-Fructose 6-phosphate <=> ADP + D-Fructose 1,6-bisphosphate (R00756, EC 2.7.1.11). Catalysed by 6-phosphofructokinase 1: pfkA (ACHFB9_03575).
- D-Fructose 1,6-bisphosphate => D-Fructose 6-phosphate. D-Fructose 1,6-bisphosphate + H2O <=> D-Fructose 6-phosphate + Orthophosphate (R00762, EC 3.1.3.11). Catalysed by fructose-1,6-bisphosphatase II: glpX (ACHFB9_15555), glpX (ACHFB9_15560).
- D-Fructose 1,6-bisphosphate <=> D-Glyceraldehyde 3-phosphate. D-Fructose 1,6-bisphosphate <=> Glycerone phosphate + D-Glyceraldehyde 3-phosphate (R01068, EC 4.1.2.13). Catalysed by fructose-bisphosphate aldolase, class II: fbaA (ACHFB9_05365).
- D-Glyceraldehyde 3-phosphate <=> Glycerone phosphate (R01015, EC 5.3.1.1). Catalysed by triosephosphate isomerase (TIM): tpiA (ACHFB9_10175).
- D-Fructose 1-phosphate <=> Glycerone phosphate + D-Glyceraldehyde (R02568, EC 4.1.2.13). Catalysed by fructose-bisphosphate aldolase, class II: fbaA.
- D-Fructose 1-phosphate => D-Fructose 1,6-bisphosphate. ATP + D-Fructose 1-phosphate <=> ADP + D-Fructose 1,6-bisphosphate (R13203, EC 2.7.1.56). Catalysed by 1-phosphofructokinase: pfkB (ACHFB9_13755).
- L-Rhamnulose => L-Rhamnulose 1-phosphate. ATP + L-Rhamnulose <=> ADP + L-Rhamnulose 1-phosphate (R03014, EC 2.7.1.5). Catalysed by rhamnulokinase: rhaB (ACHFB9_13455).
- L-Rhamnulose 1-phosphate => (S)-Lactaldehyde + Glycerone phosphate. L-Rhamnulose 1-phosphate <=> Glycerone phosphate + (S)-Lactaldehyde (R02263, EC 4.1.2.19). Catalysed by rhamnulose-1-phosphate aldolase: rhaD (ACHFB9_13475).
- alpha-D-Glucose <=> D-Fructose (R00878, EC 5.3.1.5). Catalysed by xylose isomerase: xylA (ACHFB9_06430).

This pathway is Fructose and mannose metabolism - Niveibacterium terrae.
KEGG pathway ntb00051
Class: Metabolism > Carbohydrate metabolism
